One subsystem of Gut microbiome atlas model msp_1314, a genome-scale metabolic model of unclassified Clostridiales 1 (metagenomic species pangenome msp_1314): 9 reactions.
The model file names no subsystems; reactions are grouped by the subsystem or pathway that their identifiers have in BiGG, VMH, KEGG or MetaCyc, so a group may be only a fragment of its pathway.

1. Butanoyl-CoA:oxygen 2-oxidoreductase, EC 1.3.3.6, 1.3.99.2, 1.3.99.3, 1.3.99.-
   Crotonyl-CoA + FADH2 -> FAD + Butyryl-CoA  (cytosol)

2. Palmitoyl-CoA:oxygen 2-oxidoreductase, EC 1.3.3.6, 1.3.99.3, 1.3.99.13, 1.3.99.-
   FADH2 + (2E)-Hexadecenoyl-CoA -> FAD + Palmitoyl-CoA  (cytosol)

3. Octanoyl-CoA:oxygen 2-oxidoreductase, EC 1.3.3.6, 1.3.99.3, 1.3.99.13, 1.3.99.-
   FADH2 + (2E)-Octenoyl-CoA -> FAD + Octanoyl-CoA  (cytosol)

4. Lauroyl-CoA:(acceptor) 2,3-oxidoreductase, EC 1.3.3.6, 1.3.99.3, 1.3.99.13, 1.3.99.-
   FADH2 + (2E)-Dodecenoyl-CoA -> FAD + Lauroyl-CoA  (cytosol)

5. Tetradecanoyl-CoA:(acceptor) 2,3-oxidoreductase, EC 1.3.3.6, 1.3.99.3, 1.3.99.13, 1.3.99.-
   FADH2 + (2E)-Tetradecenoyl-CoA -> FAD + Myristoyl-CoA  (cytosol)

6. Hexanoyl-CoA:(acceptor) 2,3-oxidoreductase, EC 1.3.3.6, 1.3.99.2, 1.3.99.3, 1.3.99.13, 1.3.99.-
   FADH2 + (2E)-Hexenoyl-CoA -> FAD + Hexanoyl-CoA  (cytosol)

7. Decanoyl-CoA:(acceptor) 2,3-oxidoreductase, EC 1.3.3.6, 1.3.99.3, 1.3.99.13, 1.3.99.-
   FADH2 + (2E)-Decenoyl-CoA -> FAD + Decanoyl-CoA  (cytosol)

8. primary_alcohol:NAD+ oxidoreductase, EC 1.1.1.1, 1.1.1.71
   NADH + H+ + RCHO -> NAD + 1-Alcohol  (cytosol)

9. Rubredoxin:NAD+ oxidoreductase, EC 1.18.1.1, 1.18.1.4
   NAD + Reduced rubredoxin <-> NADH + H+ + Oxidized rubredoxin  (cytosol)

Subsystem: Fatty Acid Degradation